Histidine biosynthesis in Candidatus Desulforudis audaxviator MP104C

Genome GCF_000018425.1 (Clostridia); 10 of 11 orthologous groups present.

- PrsA, Phosphoribosylpyrophosphate synthetase (COG0462; EC 2.7.6.1): DAUD_RS00385 (WP_012301231.1, 318 aa)
  D-ribose 5-phosphate + ATP = 5-phospho-alpha-D-ribose 1-diphosphate + AMP + H(+)
- HisG, ATP phosphoribosyltransferase (COG0040; EC 2.4.2.17): DAUD_RS00455 (WP_012301245.1, 289 aa)
  1-(5-phospho-beta-D-ribosyl)-ATP + diphosphate = 5-phospho-alpha-D-ribose 1-diphosphate + ATP
- HisI2, Phosphoribosyl-ATP pyrophosphohydrolase (COG0140; EC 3.6.1.31): DAUD_RS08235 (WP_012302704.1, 244 aa)
  1-(5-phospho-beta-D-ribosyl)-ATP + H2O = 1-(5-phospho-beta-D-ribosyl)-5'-AMP + diphosphate + H(+)
- HisI1, Phosphoribosyl-AMP cyclohydrolase (COG0139; EC 3.5.4.19): DAUD_RS08235 (WP_012302704.1, 244 aa)
  1-(5-phospho-beta-D-ribosyl)-5'-AMP + H2O = 1-(5-phospho-beta-D-ribosyl)-5-[(5-phospho-beta-D-ribosylamino)methylideneamino]imidazole-4-carboxamide
- HisA, Phosphoribosylformimino-5-aminoimidazole carboxamide ribonucleotide (ProFAR) isomerase (COG0106; EC 5.3.1.16): DAUD_RS08245 (WP_012302706.1, 262 aa)
  1-(5-phospho-beta-D-ribosyl)-5-[(5-phospho-beta-D-ribosylamino)methylideneamino]imidazole-4-carboxamide = 5-[(5-phospho-1-deoxy-D-ribulos-1-ylimino)methylamino]-1-(5-phospho-beta-D-ribosyl)imidazole-4-carboxamide
- HisF, Imidazole glycerol-phosphate, synthase subunit (COG0107; EC 4.3.2.10): DAUD_RS08240 (WP_012302705.1, 252 aa)
  5-[(5-phospho-1-deoxy-D-ribulos-1-ylimino)methylamino]-1-(5-phospho-beta-D-ribosyl)imidazole-4-carboxamide + L-glutamine = D-erythro-1-(imidazol-4-yl)glycerol 3-phosphate + 5-amino-1-(5-phospho-beta-D-ribosyl)imidazole-4-carboxamide + L-glutamate + H(+)
- HisH, Imidazole glycerol-phosphate synthase, glutamine amidotransferase subunit (COG0118; EC 4.3.2.10): DAUD_RS08250 (WP_012302707.1, 205 aa)
  5-[(5-phospho-1-deoxy-D-ribulos-1-ylimino)methylamino]-1-(5-phospho-beta-D-ribosyl)imidazole-4-carboxamide + L-glutamine = D-erythro-1-(imidazol-4-yl)glycerol 3-phosphate + 5-amino-1-(5-phospho-beta-D-ribosyl)imidazole-4-carboxamide + L-glutamate + H(+)
- HisB2, Imidazole glycerol-phosphate dehydratase (COG0131; EC 4.2.1.19): DAUD_RS08255 (WP_012302708.1, 196 aa)
  D-erythro-1-(imidazol-4-yl)glycerol 3-phosphate = 3-(imidazol-4-yl)-2-oxopropyl phosphate + H2O
- HIS2, Histidinol phosphatase, PHP family (COG1387; EC 3.1.3.15): DAUD_RS04505 (WP_012301990.1, 92 aa), DAUD_RS05820 (WP_012302251.1, 578 aa), DAUD_RS07330 (WP_012302540.1, 267 aa)
  L-histidinol phosphate + H2O = L-histidinol + phosphate
- HisD, Histidinol dehydrogenase (COG0141; EC 1.1.1.23): DAUD_RS08265 (WP_012302710.1, 439 aa)
  L-histidinol + 2 NAD(+) + H2O = L-histidine + 2 NADH + 3 H(+)
Not found in this genome: HisB1/GmhB (COG0241)
